# GSTF12
Organism: Arabidopsis thaliana
Protein name: Glutathione S-transferase F12

Receptors in cell-cell communication lists:
1. AT1G16260: listed by PlantPhoneDB; from orthologs
2. AT1G17910: listed by PlantPhoneDB; from orthologs
3. AT1G19390: listed by PlantPhoneDB; from orthologs
4. AT1G25390: listed by PlantPhoneDB; from orthologs
5. AT1G69730: listed by PlantPhoneDB; from orthologs
6. AT1G69910: listed by PlantPhoneDB; from orthologs
7. AT2G23450: listed by PlantPhoneDB; from orthologs
8. AT3G25490: listed by PlantPhoneDB; from orthologs
9. AT3G53840: listed by PlantPhoneDB; from orthologs
10. AT4G31100: listed by PlantPhoneDB; from orthologs
11. AT4G31110: listed by PlantPhoneDB; from orthologs
12. AT5G02070: listed by PlantPhoneDB; from orthologs
13. AT5G66790: listed by PlantPhoneDB; from orthologs
14. RFO1: listed by PlantPhoneDB; from orthologs
15. WAK1 (Wall-associated receptor kinase 1): listed by PlantPhoneDB; from orthologs
16. WAK2 (Wall-associated receptor kinase 2): listed by PlantPhoneDB; from orthologs
17. WAK3 (Wall-associated receptor kinase 3): listed by PlantPhoneDB; from orthologs
18. WAK4 (Wall-associated receptor kinase 4): listed by PlantPhoneDB; from orthologs
19. WAK5 (Wall-associated receptor kinase 5): listed by PlantPhoneDB; from orthologs
20. WAKL1 (Wall-associated receptor kinase-like 1): listed by PlantPhoneDB; from orthologs
21. WAKL10 (Wall-associated receptor kinase-like 10): listed by PlantPhoneDB; from orthologs
22. WAKL2 (Wall-associated receptor kinase-like 2): listed by PlantPhoneDB; from orthologs
23. WAKL3 (Wall-associated receptor kinase-like 3): listed by PlantPhoneDB; from orthologs
24. WAKL4 (Wall-associated receptor kinase-like 4): listed by PlantPhoneDB; from orthologs
25. WAKL5 (Wall-associated receptor kinase-like 5): listed by PlantPhoneDB; from orthologs
26. WAKL6 (Wall-associated receptor kinase-like 6): listed by PlantPhoneDB; from orthologs